Chlamydia trachomatis Ia/SotonIa3

Carbohydrate-active enzymes of this genome, by CAZy family (locus or protein name [GenBank protein]).
Taxonomy ID: 1071767
Lineage: cellular organisms; Bacteria; Pseudomonadati; PVC group; Chlamydiota; Chlamydiia; Chlamydiales; Chlamydiaceae; Chlamydia/Chlamydophila group; Chlamydia; Chlamydia trachomatis
Glycoside Hydrolases (GH) in 4 proteins; GlycosylTransferases (GT) in 8 proteins; Carbohydrate Esterases (CE) in 1 proteins; Carbohydrate-Binding Modules (CBM) in 4 proteins

GH77
  SOTONIA3_00089 [CCP59437.1]
GH171
  SOTONIA3_00643 [CCP59970.1]
GT5
  SOTONIA3_00853 [CCP60164.1]
GT19
  SOTONIA3_00432 [CCP59768.1]
GT28
  SOTONIA3_00817 [CCP60128.1]
GT30
  SOTONIA3_00217 [CCP59559.1]
GT35
  SOTONIA3_00259 [CCP59599.1]
GT44
  SOTONIA3_00169 (fragment) [CCP59515.1]
GT119
  SOTONIA3_00816 [CCP60127.1]
  SOTONIA3_00774 [CCP60093.1]
CE11
  SOTONIA3_00567 [CCP59896.1]
CBM48+GH13
  SOTONIA3_00929 [CCP60236.1]
  SOTONIA3_00044 [CCP59393.1]
CBM50
  SOTONIA3_00638 [CCP59966.1]
CBM50+CBM50
  SOTONIA3_00815 [CCP60126.1]